Organism: Pseudoduganella lutea. Proteins placed by automatic annotation (unreviewed entries).

Sub-pathway: (S)-dihydroorotate from bicarbonate
Step 1 of 3: carbamoyl-phosphate synthase (glutamine-hydrolyzing) (EC 6.3.5.5); glutaminase (EC 3.5.1.2). Genes: carA (EWM63_02525, A0A4P6KSA8)
  hydrogencarbonate + L-glutamine + 2 ATP + H2O = carbamoyl phosphate + L-glutamate + 2 ADP + phosphate + 2 H(+) [RHEA:18633]
  L-glutamine + H2O = L-glutamate + NH4(+) [RHEA:15889]
Step 1 of 3: carbamoyl-phosphate synthase (glutamine-hydrolyzing) (EC 6.3.5.5); carbamoyl-phosphate synthase (ammonia) (EC 6.3.4.16). Genes: carB (EWM63_02520, A0A4P6KV40)
  hydrogencarbonate + L-glutamine + 2 ATP + H2O = carbamoyl phosphate + L-glutamate + 2 ADP + phosphate + 2 H(+) [RHEA:18633]
  hydrogencarbonate + NH4(+) + 2 ATP = carbamoyl phosphate + 2 ADP + phosphate + 2 H(+) [RHEA:18029]
Step 2 of 3: aspartate carbamoyltransferase (EC 2.1.3.2). Genes: pyrB (EWM63_17055, A0A4P6L071)
  carbamoyl phosphate + L-aspartate = N-carbamoyl-L-aspartate + phosphate + H(+) [RHEA:20013]
Step 3 of 3: dihydroorotase (EC 3.5.2.3). Genes: pyrC (EWM63_14745, A0A4P6KYF5)
  (S)-dihydroorotate + H2O = N-carbamoyl-L-aspartate + H(+) [RHEA:24296]

Sub-pathway: orotate from (S)-dihydroorotate (quinone route)
Step 1 of 1: dihydroorotate dehydrogenase (quinone) (EC 1.3.5.2). Genes: pyrD (EWM63_18735, A0A4P6L0W7)
  (S)-dihydroorotate + a quinone = orotate + a quinol [RHEA:30187]

Sub-pathway: UMP from orotate
Step 1 of 2: orotate phosphoribosyltransferase (EC 2.4.2.10). Genes: pyrE (EWM63_09050, A0A4P6KWJ0)
  orotidine 5'-phosphate + diphosphate = orotate + 5-phospho-alpha-D-ribose 1-diphosphate [RHEA:10380]
Step 2 of 2: orotidine-5'-phosphate decarboxylase (EC 4.1.1.23). Genes: pyrF (EWM63_06690, A0A4P6KV28)
  orotidine 5'-phosphate + H(+) = UMP + CO2 [RHEA:11596]

Pathway: UMP biosynthesis via de novo pathway (pyrimidine metabolism) in Pseudoduganella lutea.
